Thyroid hormone synthesis - Felis catus (domestic cat)
KEGG pathway fca04918
Organism: Felis catus (domestic cat) (Eukaryotes > Animals > Mammals > Carnivora)
Derived from the reference map by orthology, which does not show that the pathway is active here.
Class: Organismal Systems > Endocrine system

Thyroid hormones triiodothyronine (T3) and thyroxine (T4) are essential for normal development, growth and metabolic homeostasis in all vertebrates, and synthesized in the thyroid gland. The functional unit of the thyroid gland is the follicle, delimited by a monolayer of thyrocytes. Polarized thyrocytes surround the follicular lumen; with their basal and apical surfaces facing the bloodstream and the lumen, respectively. To synthesize thyroid hormones, thyrocytes take up iodide at their basal side and concentrate it into the lumen. They also secrete in this lumen the specialized protein thyroglobulin (TG) which serves as a store for the hormones. In the follicular lumen oxidation of iodine, iodination of tyrosines (MIT, 3-monoiodotyrosine; DIT, 3,5-diiodotyrosine) and coupling of iodotyrosines takes place on tyrosine residues in TG, resulting in T3 and T4 synthesis. Iodinated TG is resorbed through the apical membrane and degraded to form T3/T4 in lysosomes; the T3/T4 is then secreted through the basal membrane.

## Interactions and regulation (reference wiring, genes placed by orthology)
- TSHB/CGA activates TSHR.
- TSHR activates 101098453 [GNAS]/102900772 [GNAS] and GNAQ.
- GNAQ activates PLCB4 group (PLCB4, PLCB2, PLCB1, PLCB3).
- PLCB4 group activates Diacylglycerol and D-myo-Inositol 1,4,5-trisphosphate.
- D-myo-Inositol 1,4,5-trisphosphate activates ITPR1/ITPR2/ITPR3.
- Diacylglycerol activates PRKCA/PRKCB/PRKCG.
- PRKCA/PRKCB/PRKCG activates PAX8 and ATF2 group (ATF2, ATF4, CREB3L1, CREB3L3, CREB3, CREB3L2, CREB3L4, CREB5, ATF6B).
- ATF2 group induces expression of TG.
- PAX8 induces expression of TG.
- 101098453 [GNAS]/102900772 [GNAS] activates ADCY1 group (ADCY1, ADCY2, ADCY3, ADCY4, ADCY5, ADCY6, ADCY7, ADCY8, ADCY9).
- ADCY1 group activates 3',5'-Cyclic AMP.
- 3',5'-Cyclic AMP activates PRKACA/PRKACB.
- PRKACA/PRKACB activates PAX8 and ATF2 group.
- ASGR1/ASGR2 binds TG.
- DUOXA2 activates DUOX2/DUOX1.
- 3-Iodo-L-tyrosine binds TG.
- 3,5-Diiodo-L-tyrosine binds TG.
- Triiodothyronine binds TG.
- Thyroxine binds TG.
- LRP2 binds TG.

## Genes
- GSR (101094413): glutathione reductase, mitochondrial [K00383; EC 1.8.1.7]
- TPO (101098706): thyroid peroxidase [K00431; EC 1.11.1.8]
- GPX3 (101081442): glutathione peroxidase 3 [K00432; EC 1.11.1.9]
- GPX1 (101083751): glutathione peroxidase 1 [K00432; EC 1.11.1.9]
- GPX8 (101087197): probable glutathione peroxidase 8 isoform X2 [K00432; EC 1.11.1.9]
- GPX5 (101087318): epididymal secretory glutathione peroxidase isoform X2 [K00432; EC 1.11.1.9]
- GPX6 (101087577): glutathione peroxidase 6 isoform X1 [K00432; EC 1.11.1.9]
- GPX2 (101089019): glutathione peroxidase 2 [K00432; EC 1.11.1.9]
- GPX7 (101091642): glutathione peroxidase 7 [K00432; EC 1.11.1.9]
- FXYD2 (101087093): sodium/potassium-transporting ATPase subunit gamma isoform X2 [K01538]
- ATP1A3 (101083636): sodium/potassium-transporting ATPase subunit alpha-3 isoform X1 [K01539; EC 7.2.2.13]
- ATP1A1 (101083695): sodium/potassium-transporting ATPase subunit alpha-1 [K01539; EC 7.2.2.13]
- ATP1A4 (101096375): sodium/potassium-transporting ATPase subunit alpha-4 isoform X1 [K01539; EC 7.2.2.13]
- 101096785: sodium/potassium-transporting ATPase subunit alpha-2 [K01539; EC 7.2.2.13]
- ATP1B1 (101081858): sodium/potassium-transporting ATPase subunit beta-1 [K01540]
- ATP1B4 (101087210): LOW QUALITY PROTEIN: protein ATP1B4 [K01540]
- ATP1B3 (101097586): sodium/potassium-transporting ATPase subunit beta-3 [K01540]
- ATP1B2 (101100258): sodium/potassium-transporting ATPase subunit beta-2 isoform X3 [K01540]
- PRKCA (101086433): protein kinase C alpha type isoform X1 [K02677; EC 2.7.11.13]
- TSHR (493842): thyrotropin receptor precursor [K04249]
- PRKACA (101090494): cAMP-dependent protein kinase catalytic subunit alpha isoform X3 [K04345; EC 2.7.11.11]
- PRKACB (101095353): cAMP-dependent protein kinase catalytic subunit beta isoform X1 [K04345; EC 2.7.11.11]
- ATF4 (101084297): cyclic AMP-dependent transcription factor ATF-4 [K04374]
- ATF2 (101090884): LOW QUALITY PROTEIN: cyclic AMP-dependent transcription factor ATF-2 [K04450]
- 101098453: LOW QUALITY PROTEIN: guanine nucleotide-binding protein G(s) subunit alpha isoforms XLas [K04632]
- 102900772: neuroendocrine secretory protein 55 [K04632]
- GNAQ (101094708): guanine nucleotide-binding protein G(q) subunit alpha isoform X2 [K04634]
- ITPR1 (101100546): inositol 1,4,5-trisphosphate receptor type 1 isoform X3 [K04958]
- ITPR2 (101101230): inositol 1,4,5-trisphosphate receptor type 2 isoform X1 [K04959]
- ITPR3 (101087993): LOW QUALITY PROTEIN: inositol 1,4,5-trisphosphate receptor type 3 [K04960]
- TSHB (554350): thyrotropin subunit beta precursor [K05251]
- PLCB4 (101090005): 1-phosphatidylinositol 4,5-bisphosphate phosphodiesterase beta-4 isoform X1 [K05858; EC 3.1.4.11]
- PLCB2 (101090942): 1-phosphatidylinositol 4,5-bisphosphate phosphodiesterase beta-2 isoform X1 [K05858; EC 3.1.4.11]
- PLCB1 (101092262): 1-phosphatidylinositol 4,5-bisphosphate phosphodiesterase beta-1 isoform X1 [K05858; EC 3.1.4.11]
- PLCB3 (101092961): 1-phosphatidylinositol 4,5-bisphosphate phosphodiesterase beta-3 isoform X1 [K05858; EC 3.1.4.11]
- LRP2 (101087337): low-density lipoprotein receptor-related protein 2 isoform X1 [K06233]
- ADCY1 (101101375): adenylate cyclase type 1 [K08041; EC 4.6.1.1]
- ADCY2 (101094327): adenylate cyclase type 2 isoform X1 [K08042; EC 4.6.1.1]
- ADCY3 (101088157): adenylate cyclase type 3 isoform X1 [K08043; EC 4.6.1.1]
- ADCY4 (101097735): adenylate cyclase type 4 [K08044; EC 4.6.1.1]
- ADCY5 (101100749): adenylate cyclase type 5 isoform X2 [K08045; EC 4.6.1.1]
- ADCY6 (101091211): adenylate cyclase type 6 isoform X2 [K08046; EC 4.6.1.1]
- ADCY7 (101094148): adenylate cyclase type 7 isoform X1 [K08047; EC 4.6.1.1]
- ADCY8 (101087555): adenylate cyclase type 8 isoform X1 [K08048; EC 4.6.1.1]
- ADCY9 (101095942): adenylate cyclase type 9 [K08049; EC 4.6.1.1]
- CANX (101085686): calnexin [K08054]
- CGA (751819): glycoprotein hormones alpha chain precursor [K08522]
- CREB5 (101084784): cyclic AMP-responsive element-binding protein 5 isoform X7 [K09047]
- CREB3L1 (101087097): cyclic AMP-responsive element-binding protein 3-like protein 1 [K09048]
- CREB3L3 (101089838): cyclic AMP-responsive element-binding protein 3-like protein 3 isoform X1 [K09048]
- CREB3 (101093555): cyclic AMP-responsive element-binding protein 3 [K09048]
- CREB3L2 (101100293): cyclic AMP-responsive element-binding protein 3-like protein 2 isoform X1 [K09048]
- CREB3L4 (101100442): cyclic AMP-responsive element-binding protein 3-like protein 4 isoform X2 [K09048]
- ATF6B (101094849): cyclic AMP-dependent transcription factor ATF-6 beta isoform X4 [K09049]
- PAX8 (101096468): paired box protein Pax-8 isoform X3 [K09293]
- NKX2-1 (101091876): homeobox protein Nkx-2.1 [K09342]
- FOXE1 (111557511): forkhead box protein E1 [K09398]
- FOXE3 (111561737): forkhead box protein E3 [K09398]
- HSP90B1 (101082249): endoplasmin [K09487]
- HSPA5 (101083630): 78 kDa glucose-regulated protein [K09490; EC 5.6.1.10]
- PDIA4 (101087568): protein disulfide-isomerase A4 [K09582; EC 5.3.4.1]
- ASGR1 (102902281): asialoglycoprotein receptor 1 [K10063]
- ASGR2 (101095292): asialoglycoprotein receptor 2 [K10064]
- TG (101088550): thyroglobulin [K10809]
- DUOX2 (101087408): dual oxidase 2 [K13411; EC 1.6.3.1, 1.11.1.-]
- DUOX1 (101091374): dual oxidase 1 isoform X1 [K13411; EC 1.6.3.1, 1.11.1.-]
- SLC5A5 (101092587): solute carrier family 5 (sodium/iodide cotransporter), member 5 [K14385]
- SLC26A4 (101095090): solute carrier family 26 (sodium-independent chloride/iodide transporter), member 4 [K14702]
- ALB (448843): serum albumin [K16141]
- IYD (101100136): iodotyrosine deiodinase [K17231; EC 1.21.1.1]
- DUOXA2 (101091628): dual oxidase maturation factor 2 isoform X1 [K17232]
- PRKCB (101088970): protein kinase C beta type isoform X3 [K19662; EC 2.7.11.13]
- PRKCG (101082196): protein kinase C gamma type [K19663; EC 2.7.11.13]
- TTR (101085927): transthyretin [K20731]
- SERPINA7 (101100545): LOW QUALITY PROTEIN: thyroxine-binding globulin [K20734]
